Organism: Suricata suricatta. Proteins placed by automatic annotation (unreviewed entries).

Other members. Genes: RFC2 (A0A673U476)

Pathway: chlorophyll biosynthesis (porphyrin-containing compound metabolism) in Suricata suricatta.
